One subsystem of EMBL GEMs Bordetella holmesii ATCC 51541, a genome-scale metabolic model of Bordetella holmesii ATCC 51541: 39 reactions and 25 genes.
The model file names no subsystems; reactions are grouped by the subsystem or pathway that their identifiers have in BiGG, VMH, KEGG or MetaCyc, so a group may be only a fragment of its pathway.

1. 3-deoxy -D-manno-octulosonic -acid 8-phosphate synthase, EC 2.5.1.55
   D-Arabinose 5-phosphate + H2O + Phosphoenolpyruvate => 3-Deoxy-D-manno-octulosonate 8-phosphate + Phosphate  (cytosol)
   Genes: kdsA

2. 3-deoxy-manno-octulosonate-8-phosphatase, EC 3.1.3.45
   H2O + 3-Deoxy-D-manno-octulosonate 8-phosphate => 3-Deoxy-D-manno-2-octulosonate + Phosphate  (cytosol)

3. 3-deoxy-manno-octulosonate cytidylyltransferase, EC 2.7.7.38
   CTP + 3-Deoxy-D-manno-2-octulosonate => CMP-3-deoxy-D-manno-octulosonate + Diphosphate  (cytosol)
   Genes: kdsB

4. 3-deoxy-D-manno-octulosonic acid transferase, EC 2.4.99.12
   CMP-3-deoxy-D-manno-octulosonate + 2,3,2'3'-Tetrakis(beta-hydroxymyristoyl)-D-glucosaminyl-1,6-beta-D-glucosamine 1,4'-bisphosphate => CMP + H+ + KDO-lipid IV(A)  (cytosol)
   Genes: LK440_RS17070

5. 3-deoxy-D-manno-octulosonic acid transferase, EC 2.4.99.13
   CMP-3-deoxy-D-manno-octulosonate + KDO-lipid IV(A) => CMP + H+ + KDO(2)-lipid IV(A)  (cytosol)
   Genes: LK440_RS17070

6. Endotoxin Synthesis (lauroyl transferase), EC 2.3.1.241
   Dodecanoyl-ACP (n-C12:0ACP) + KDO(2)-lipid IV(A) => Acyl carrier protein + KDO(2)-lipid IV(A) with laurate  (cytosol)
   Genes: LK440_RS17220

7. UDP-N-acetylglucosamine acyltransferase, EC 2.3.1.129
   (R)-3-Hydroxytetradecanoyl-[acyl-carrier protein] + UDP-N-acetyl-D-glucosamine <=> Acyl carrier protein + UDP-3-O-(3-hydroxytetradecanoyl)-N-acetylglucosamine  (cytosol)
   Genes: lpxA or WP_005018255.1 or (acpP and lpxA)

8. UDP-3-O-acetylglucosamine deacetylase, EC 3.5.1.108
   H2O + UDP-3-O-(3-hydroxytetradecanoyl)-N-acetylglucosamine => Acetate + UDP-3-O-(3-hydroxytetradecanoyl)-D-glucosamine  (cytosol)
   Genes: lpxC

9. UDP-3-O-(3-hydroxymyristoyl)glucosamine acyltransferase, EC 2.3.1.191
   (R)-3-Hydroxytetradecanoyl-[acyl-carrier protein] + UDP-3-O-(3-hydroxytetradecanoyl)-D-glucosamine => Acyl carrier protein + H+ + UDP-2,3-bis(3-hydroxytetradecanoyl)glucosamine  (cytosol)
   Genes: lpxD

10. Lipid A disaccaride synthase, EC 2.4.1.182
   2,3-Bis(3-hydroxytetradecanoyl)-beta-D-glucosaminyl 1-phosphate + UDP-2,3-bis(3-hydroxytetradecanoyl)glucosamine => H+ + Lipid A Disaccharide + UDP  (cytosol)
   Genes: lpxB

11. Tetraacyldisaccharide 4'kinase, EC 2.7.1.130
   ATP + Lipid A Disaccharide => ADP + H+ + 2,3,2'3'-Tetrakis(beta-hydroxymyristoyl)-D-glucosaminyl-1,6-beta-D-glucosamine 1,4'-bisphosphate  (cytosol)
   Genes: lpxK

12. UDP-sugar hydrolase, EC 3.6.1.54
   H2O + UDP-2,3-bis(3-hydroxytetradecanoyl)glucosamine => 2 H+ + 2,3-Bis(3-hydroxytetradecanoyl)-beta-D-glucosaminyl 1-phosphate + UMP  (cytosol)
   Genes: LK440_RS04740

13. Endotoxin Synthesis (myristoyl transferase), EC 2.3.1.243
   KDO(2)-lipid IV(A) with laurate + Myristoyl-ACP (n-C14:0ACP) => Acyl carrier protein + KDO(2)-lipid (A)  (cytosol)

14. Heptosyltransferase I (LPS core synthesis), EC 2.4
   ADP-L-glycero-D-manno-heptose + KDO(2)-lipid (A) => ADP + H+ + Heptosyl-kdo2-lipidA  (cytosol)
   Genes: waaC

15. Heptosyltransferase II (LPS core synthesis), EC 2
   ADP-L-glycero-D-manno-heptose + Heptosyl-kdo2-lipidA => ADP + H+ + Heptosyl-heptosyl-kdo2-lipidA  (cytosol)
   Genes: WP_005012594.1

16. Glucosyltransferase (LPS core synthesis) (glucosyl-(1->4Hep1)-heptosyl-(1->3)-heptosyl-(1->5)-kdo2-lipidA)
   Heptosyl-heptosyl-kdo2-lipidA + UDPglucose => H+ + UDP + Glucosyl-heptosyl-heptosyl-kdo2-lipidA  (cytosol)
   Genes: LK440_RS11355

17. Heptosyltransferase (LPS core synthesis) (heptosyl-(1->3Hep2)-glucosyl-(1->4Hep1)-heptosyl-(1->3)-heptosyl-(1->5)-kdo2-lipidA)
   ADP-L-glycero-D-manno-heptose + Glucosyl-heptosyl-heptosyl-kdo2-lipidA => ADP + H+ + Heptosyl-glucosyl-heptosyl-heptosyl-kdo2-lipidA  (cytosol)

18. Geobacter metallireucens modelified lipid A transport via ABC system (periplasm)
   ATP [cytosol] + H2O [cytosol] + Heptosyl-glucosyl-heptosyl-heptosyl-kdo2-lipidA [cytosol] => ADP [cytosol] + H+ [cytosol] + Phosphate [cytosol] + Heptosyl-glucosyl-heptosyl-heptosyl-kdo2-lipidA [periplasm]
   Genes: LK440_RS11875

19. 4-amino-4-deoxy-L-arabinotransferase (LPS lipid A modification, periplasmic face of membrane))
   Undecaprenyl phosphate-4-amino-4-deoxy-L-arabinose + Heptosyl-glucosyl-heptosyl-heptosyl-kdo2-lipidA => Undecaprenyl phosphate + 4-Amino-4-deoxy-L-arabinose modified core oligosaccharide lipid A (G. metallireducens, variant 1)  (periplasm)
   Genes: LK440_RS13425

20. G. metallireducens core lipid A transport via ABC system (periplasm to extracellular)
   ATP [cytosol] + H2O [cytosol] + 4-Amino-4-deoxy-L-arabinose modified core oligosaccharide lipid A (G. metallireducens, variant 1) [periplasm] => ADP [cytosol] + H+ [cytosol] + Phosphate [cytosol] + 4-Amino-4-deoxy-L-arabinose modified core oligosaccharide lipid A (G. metallireducens, variant 1) [extracellular space]

21. Undecaprenyl phosphate transport (cytoplasm to periplasm)
   Undecaprenyl phosphate [periplasm] => Undecaprenyl phosphate [cytosol]

22. Lipid A transport via ABC system (periplasm)
   ATP [cytosol] + H2O [cytosol] + KDO(2)-lipid (A) [cytosol] => ADP [cytosol] + H+ [cytosol] + Phosphate [cytosol] + KDO(2)-lipid (A) [periplasm]
   Genes: LK440_RS11875 or WP_005012596.1

23. Lipid A transport via ABC system (periplasm to extracellular)
   ATP [cytosol] + H2O [cytosol] + KDO(2)-lipid (A) [periplasm] => ADP [cytosol] + H+ [cytosol] + Phosphate [cytosol] + KDO(2)-lipid (A) [extracellular space]

24. Lipid A:hexadecanoate transferase (n-C16:0) (extracellular membrane)
   H+ + Hexadecanoate (n-C16:0) + KDO(2)-lipid (A) => H2O + Hepta-acylated KDO(2)-lipid (A)  (extracellular space)
   Genes: WP_025341226.1

25. Phosphoethanolamine transferase (c-C16:1)
   KDO(2)-lipid (A) + Phosphatidylethanolamine (dihexadec-9enoyl, n-C16:1) => 1,2-Diacyl-sn-glycerol (dihexadec-9-enoyl, n-C16:1) + Phosphoethanolamine KDO(2)-lipid (A)  (periplasm)

26. Phosphoethanolamine lipid A transport via vector (periplasm to extracellular)
   Phosphoethanolamine KDO(2)-lipid (A) [periplasm] => Phosphoethanolamine KDO(2)-lipid (A) [extracellular space]

27. Endotoxin Synthesis (palmitoleoyl ACP)
   Cis-hexadec-9-enoyl-[acyl-carrier protein] (n-C16:1) + KDO(2)-lipid IV(A) => Acyl carrier protein + KDO(2)-lipid IV(A) with palmitoleoyl  (cytosol)
   Genes: LK440_RS17220

28. Endotoxin Synthesis (myristoyl transferase)
   KDO(2)-lipid IV(A) with palmitoleoyl + Myristoyl-ACP (n-C14:0ACP) => Acyl carrier protein + Cold adapted KDO(2)-lipid (A)  (cytosol)

29. Lipid (cold) A transport via ABC system (periplasm)
   ATP [cytosol] + H2O [cytosol] + Cold adapted KDO(2)-lipid (A) [cytosol] => ADP [cytosol] + H+ [cytosol] + Phosphate [cytosol] + Cold adapted KDO(2)-lipid (A) [periplasm]
   Genes: WP_005012596.1

30. Cold lipid A transport via vector (periplasm to extracellular)
   Cold adapted KDO(2)-lipid (A) [periplasm] => Cold adapted KDO(2)-lipid (A) [extracellular space]

31. Core oligosaccharide lipid A:hexadecanoate transferase (n-C16:0) (extracellular membrane)
   Core oligosaccharide lipid A + H+ + Hexadecanoate (n-C16:0) => H2O + Hepta-acylated core oligosaccharide lipid A (E. coli)  (extracellular space)
   Genes: WP_025341226.1

32. Sedoheptulose 7-phosphate isomerase, EC 5.3.1.28
   Sedoheptulose 7-phosphate => D-Glycero-D-manno-heptose 7-phosphate  (cytosol)
   Genes: LK440_RS12280 or LK440_RS14670

33. D-glycero-D-manno-heptose 7-phosphate kinase
   ATP + D-Glycero-D-manno-heptose 7-phosphate => ADP + D-Glycero-D-manno-heptose 1,7-bisphosphate + H+  (cytosol)
   Genes: LK440_RS05880 or rfaE2

34. D-glycero-D-manno-heptose 1,7-bisphosphate phosphatase
   D-Glycero-D-manno-heptose 1,7-bisphosphate + H2O => D-Glycero-D-manno-heptose 1-phosphate + Phosphate  (cytosol)

35. D-glycero-D-manno-hepose 1-phosphate adenyltransferase, EC 2.7.7.70
   ATP + D-Glycero-D-manno-heptose 1-phosphate + H+ => ADP-D-glycero-D-manno-heptose + Diphosphate  (cytosol)
   Genes: LK440_RS05880 or rfaE2

36. ADP-D-glycero-D-manno-heptose epimerase, EC 5.1.3.20
   ADP-D-glycero-D-manno-heptose => ADP-L-glycero-D-manno-heptose  (cytosol)
   Genes: rfaD

37. UDP-glucuronate C-4'' decarboxylase, EC 1.1.1.305
   NAD+ + UDP-D-glucuronate => CO2 + NADH + UDP-4-keto-pyranose  (cytosol)

38. UDP-4''-ketopentose:UDP-4-amino-4-deoxy-L-arabinose aminotransferase, EC 2.6.1.87
   L-Glutamate + UDP-4-keto-pyranose <=> 2-Oxoglutarate + Uridine 5''-diphospho-{beta}-4-deoxy-4-amino-L-arabinose  (cytosol)
   Genes: LK440_RS16900

39. Transport (cytoplasm to periplasm)
   Undecaprenyl phosphate-4-amino-4-deoxy-L-arabinose [cytosol] => Undecaprenyl phosphate-4-amino-4-deoxy-L-arabinose [periplasm]

Genes: rfaD, LK440_RS17220, LK440_RS11355, LK440_RS11875, LK440_RS05880, rfaE2, waaC, WP_005012594.1, kdsB, kdsA, LK440_RS13425, WP_005012596.1, WP_025341226.1, lpxB, LK440_RS17070, LK440_RS12280, LK440_RS14670, lpxK, lpxD, lpxA, WP_005018255.1, acpP, LK440_RS16900, lpxC, LK440_RS04740

Subsystem: Lipopolysaccharide Biosynthesis / Recycling